EMBL GEMs Methylomonas koyamae R 45383: Lipopolysaccharide Biosynthesis / Recycling
Organism: Methylomonas koyamae R 45383
54 reactions and 28 genes.
The model file names no subsystems; reactions are grouped by the subsystem or pathway that their identifiers have in BiGG, VMH, KEGG or MetaCyc, so a group may be only a fragment of its pathway.

- D-Arabinose 5-phosphate + H2O + Phosphoenolpyruvate -> 3-Deoxy-D-manno-octulosonate 8-phosphate + Phosphate in the cytosol. 3-deoxy -D-manno-octulosonic -acid 8-phosphate synthase (EC 2.5.1.55), encoded by WP_064031041.1.
- H2O + 3-Deoxy-D-manno-octulosonate 8-phosphate -> 3-Deoxy-D-manno-2-octulosonate + Phosphate in the cytosol. 3-deoxy-manno-octulosonate-8-phosphatase (EC 3.1.3.45), encoded by WP_064028125.1.
- CTP + 3-Deoxy-D-manno-2-octulosonate -> CMP-3-deoxy-D-manno-octulosonate + Diphosphate in the cytosol. 3-deoxy-manno-octulosonate cytidylyltransferase (EC 2.7.7.38), encoded by WP_064028585.1.
- CMP-3-deoxy-D-manno-octulosonate + 2,3,2'3'-Tetrakis(beta-hydroxymyristoyl)-D-glucosaminyl-1,6-beta-D-glucosamine 1,4'-bisphosphate -> CMP + H+ + KDO-lipid IV(A) in the cytosol. 3-deoxy-D-manno-octulosonic acid transferase (EC 2.4.99.12), encoded by WP_064027878.1.
- CMP-3-deoxy-D-manno-octulosonate + KDO-lipid IV(A) -> CMP + H+ + KDO(2)-lipid IV(A) in the cytosol. 3-deoxy-D-manno-octulosonic acid transferase (EC 2.4.99.13), encoded by WP_064027878.1.
- Dodecanoyl-ACP (n-C12:0ACP) + KDO(2)-lipid IV(A) -> Acyl carrier protein + KDO(2)-lipid IV(A) with laurate in the cytosol. Endotoxin Synthesis (lauroyl transferase) (EC 2.3.1.241), no gene assigned.
- (R)-3-Hydroxytetradecanoyl-[acyl-carrier protein] + UDP-N-acetyl-D-glucosamine <-> Acyl carrier protein + UDP-3-O-(3-hydroxytetradecanoyl)-N-acetylglucosamine in the cytosol. UDP-N-acetylglucosamine acyltransferase (EC 2.3.1.129), encoded by WP_064031055.1 or (WP_013820083.1 and WP_064031055.1).
- (R)-3-Hydroxytetradecanoyl-[acyl-carrier protein] + UDP-2-N-acetylglucose-2,3-diamine <-> Acyl carrier protein + H+ + UDP-3-N-(3-hydroxytetradecanoyl)-2-N-acetylglucosediamine in the cytosol. UDP-2-N-acetylglucose-2,3-diamine acyltransferase, encoded by WP_064031055.1.
- H2O + UDP-3-N-(3-hydroxytetradecanoyl)-2-N-acetylglucosediamine -> Acetate + UDP-3-N-(3-hydroxytetradecanoyl)-glucose-2,3-diamine in the cytosol. UDP-3-N-2-N-acetylglucosediamine deacetylase, no gene assigned.
- (R)-3-Hydroxytetradecanoyl-[acyl-carrier protein] + UDP-3-N-(3-hydroxytetradecanoyl)-glucose-2,3-diamine -> Acyl carrier protein + H+ + UDP-2,3-bis(3-hydroxytetradecanoyl)glucosediamine in the cytosol. UDP-3-N-(3-hydroxymyristoyl)glucosediamine 2-N-acyltransferase, encoded by WP_064029837.1.
- 2,3-Bis(3-hydroxytetradecanoyl)-beta-D-glucosediamine 1-phosphate + UDP-2,3-bis(3-hydroxytetradecanoyl)glucosediamine -> H+ + UDP + Lipid A Disaccharide (glucosediaminyl) in the cytosol. Lipid A disaccaride synthase (glucosediaminyl), encoded by WP_064028579.1.
- ATP + Lipid A Disaccharide (glucosediaminyl) -> ADP + H+ + 2,3,2'3'-Tetrakis(beta-hydroxymyristoyl)-D-glucosaminyl-1,6-beta-D-glucosediaminyl 1,4'-bisphosphate in the cytosol. Tetraacyldisaccharide 4'kinase (glucosediaminyl), no gene assigned.
- CMP-3-deoxy-D-manno-octulosonate + 2,3,2'3'-Tetrakis(beta-hydroxymyristoyl)-D-glucosaminyl-1,6-beta-D-glucosediaminyl 1,4'-bisphosphate -> CMP + H+ + KDO-lipid IV(A) (glucosediaminyl) in the cytosol. 3-deoxy-D-manno-octulosonic acid transferase (glucosediaminyl), no gene assigned.
- CMP-3-deoxy-D-manno-octulosonate + KDO-lipid IV(A) (glucosediaminyl) -> CMP + H+ + KDO(2)-lipid IV(A) (glucosediaminyl) in the cytosol. 3-deoxy-D-manno-octulosonic acid transferase (glucosediaminyl), no gene assigned.
- Dodecanoyl-ACP (n-C12:0ACP) + KDO(2)-lipid IV(A) (glucosediaminyl) -> Acyl carrier protein + KDO(2)-lipid IV(A) with laurate (glucosediaminyl) in the cytosol. Endotoxin Synthesis (lauroyl transferase) (glucosediaminyl), no gene assigned.
- Myristoyl-ACP (n-C14:0ACP) + KDO(2)-lipid IV(A) with laurate (glucosediaminyl) -> Acyl carrier protein + KDO(2)-lipid (A) (glucosediaminyl) in the cytosol. Endotoxin Synthesis (myristoyl transferase) (glucosediaminyl), no gene assigned.
- ADP-L-glycero-D-manno-heptose + KDO(2)-lipid (A) (glucosediaminyl) -> ADP + H+ + Heptosyl-kdo2-lipidA (glucosediaminyl) in the cytosol. Heptosyltransferase I (LPS core synthesis) (glucosediaminyl), no gene assigned.
- ADP-L-glycero-D-manno-heptose + Heptosyl-kdo2-lipidA (glucosediaminyl) -> ADP + H+ + Heptosyl-heptosyl-kdo2-lipidA (glucosediaminyl) in the cytosol. Heptosyltransferase II (LPS core synthesis) (glucosediaminyl), no gene assigned.
- UDPglucose + Heptosyl-heptosyl-kdo2-lipidA (glucosediaminyl) -> H+ + UDP + Glucosyl-heptosyl-heptosyl-kdo2-lipidA (glucosediamine) in the cytosol. Glucosyltransferase (LPS core synthesis) (glucosediamine) (glucosyl-(1->4Hep1)-heptosyl-(1->3)-heptosyl-(1->5)-kdo2-lipidA), encoded by WP_064023912.1.
- ADP-L-glycero-D-manno-heptose + Glucosyl-heptosyl-heptosyl-kdo2-lipidA (glucosediamine) -> ADP + H+ + Heptosyl-glucosyl-heptosyl-heptosyl-kdo2-lipidA (glucosediamine) in the cytosol. Heptosyltransferase (LPS core synthesis) (glucosediamine) (heptosyl-(1->3Hep2)-glucosyl-(1->4Hep1)-heptosyl-(1->3)-heptosyl-(1->5)-kdo2-lipidA), encoded by WP_064023941.1.
- ATP [cytosol] + H2O [cytosol] + Heptosyl-glucosyl-heptosyl-heptosyl-kdo2-lipidA (glucosediamine) [cytosol] -> ADP [cytosol] + H+ [cytosol] + Phosphate [cytosol] + Heptosyl-glucosyl-heptosyl-heptosyl-kdo2-lipidA (glucosediamine) [periplasm]. Geobacter metallireucens modelified lipid A transport via ABC system (periplasm), encoded by WP_064025904.1.
- Undecaprenyl phosphate-4-amino-4-deoxy-L-arabinose + Heptosyl-glucosyl-heptosyl-heptosyl-kdo2-lipidA (glucosediamine) -> Undecaprenyl phosphate + 4-Amino-4-deoxy-L-arabinose modified core oligosaccharide lipid A (G. metallireducens, variant 2) in the periplasm. 4-amino-4-deoxy-L-arabinotransferase (LPS lipid A modification, periplasmic face of membrane)), encoded by WP_064031553.1.
- ATP [cytosol] + H2O [cytosol] + 4-Amino-4-deoxy-L-arabinose modified core oligosaccharide lipid A (G. metallireducens, variant 2) [periplasm] -> ADP [cytosol] + H+ [cytosol] + Phosphate [cytosol] + 4-Amino-4-deoxy-L-arabinose modified core oligosaccharide lipid A (G. metallireducens, variant 2) [extracellular space]. G. metallireducens core lipid A transport via ABC system (periplasm to extracellular), no gene assigned.
- Undecaprenyl phosphate [periplasm] -> Undecaprenyl phosphate [cytosol]. Undecaprenyl phosphate transport (cytoplasm to periplasm), no gene assigned.
- Undecaprenyl phosphate + UDPgalactose -> UMP + Undecaprenyl-diphosphate-galactose in the cytosol. Galactosyltransferase LPS O antigen biosynthesis, no gene assigned.
- DTDP-L-rhamnose + Undecaprenyl-diphosphate-galactose -> DTDP + H+ + Undecaprenyl-diphosphate-galactose-rhamnose in the cytosol. Rhamnosyl transferase LPS O antigen biosynthesis, no gene assigned.
- GDP-D-mannose + Undecaprenyl-diphosphate-galactose-rhamnose -> GDP + H+ + Undecaprenyl-diphosphate-galactose-rhamnose-mannose in the cytosol. Mannosyl transferase LPS O antigen biosynthesis, no gene assigned.
- Undecaprenyl-diphosphate-galactose-rhamnose-mannose + CDP-abequose -> CDP + H+ + Undecaprenyl diphosphate galactose-rhamnose-mannose-abequose in the cytosol. Abequosyl transferase LPS O antigen biosynthesis, no gene assigned.
- H2O + UDP-2,3-bis(3-hydroxytetradecanoyl)glucosediamine -> 2 H+ + UMP + 2,3-Bis(3-hydroxytetradecanoyl)-beta-D-glucosediamine 1-phosphate in the cytosol. UDP-N-2,N-3-di-(3-hydroxyacyl)glucosediamine pyrophosphatase, encoded by WP_064031578.1.
- H2O + UDP-3-O-(3-hydroxytetradecanoyl)-N-acetylglucosamine -> Acetate + UDP-3-O-(3-hydroxytetradecanoyl)-D-glucosamine in the cytosol. UDP-3-O-acetylglucosamine deacetylase (EC 3.5.1.108), encoded by WP_064028470.1.
- (R)-3-Hydroxytetradecanoyl-[acyl-carrier protein] + UDP-3-O-(3-hydroxytetradecanoyl)-D-glucosamine -> Acyl carrier protein + H+ + UDP-2,3-bis(3-hydroxytetradecanoyl)glucosamine in the cytosol. UDP-3-O-(3-hydroxymyristoyl)glucosamine acyltransferase (EC 2.3.1.191), encoded by WP_064026179.1 or WP_064029837.1 or WP_064031743.1.
- 2,3-Bis(3-hydroxytetradecanoyl)-beta-D-glucosaminyl 1-phosphate + UDP-2,3-bis(3-hydroxytetradecanoyl)glucosamine -> H+ + Lipid A Disaccharide + UDP in the cytosol. Lipid A disaccaride synthase (EC 2.4.1.182), encoded by WP_064028579.1.
- ATP + Lipid A Disaccharide -> ADP + H+ + 2,3,2'3'-Tetrakis(beta-hydroxymyristoyl)-D-glucosaminyl-1,6-beta-D-glucosamine 1,4'-bisphosphate in the cytosol. Tetraacyldisaccharide 4'kinase (EC 2.7.1.130), encoded by WP_064028590.1.
- H2O + UDP-2,3-bis(3-hydroxytetradecanoyl)glucosamine -> 2 H+ + 2,3-Bis(3-hydroxytetradecanoyl)-beta-D-glucosaminyl 1-phosphate + UMP in the cytosol. UDP-sugar hydrolase (EC 3.6.1.54), encoded by WP_064024207.1 or WP_064031578.1.
- KDO(2)-lipid IV(A) with laurate + Myristoyl-ACP (n-C14:0ACP) -> Acyl carrier protein + KDO(2)-lipid (A) in the cytosol. Endotoxin Synthesis (myristoyl transferase) (EC 2.3.1.243), no gene assigned.
- ADP-L-glycero-D-manno-heptose + KDO(2)-lipid (A) -> ADP + H+ + Heptosyl-kdo2-lipidA in the cytosol. Heptosyltransferase I (LPS core synthesis) (EC 2.4), no gene assigned.
- ADP-L-glycero-D-manno-heptose + Heptosyl-kdo2-lipidA -> ADP + H+ + Heptosyl-heptosyl-kdo2-lipidA in the cytosol. Heptosyltransferase II (LPS core synthesis) (EC 2), encoded by WP_064028931.1.
- Heptosyl-heptosyl-kdo2-lipidA + UDPglucose -> H+ + UDP + Glucosyl-heptosyl-heptosyl-kdo2-lipidA in the cytosol. Glucosyltransferase (LPS core synthesis) (glucosyl-(1->4Hep1)-heptosyl-(1->3)-heptosyl-(1->5)-kdo2-lipidA), encoded by WP_064023912.1.
- ADP-L-glycero-D-manno-heptose + Glucosyl-heptosyl-heptosyl-kdo2-lipidA -> ADP + H+ + Heptosyl-glucosyl-heptosyl-heptosyl-kdo2-lipidA in the cytosol. Heptosyltransferase (LPS core synthesis) (heptosyl-(1->3Hep2)-glucosyl-(1->4Hep1)-heptosyl-(1->3)-heptosyl-(1->5)-kdo2-lipidA), encoded by WP_064023941.1.
- ATP [cytosol] + H2O [cytosol] + Heptosyl-glucosyl-heptosyl-heptosyl-kdo2-lipidA [cytosol] -> ADP [cytosol] + H+ [cytosol] + Phosphate [cytosol] + Heptosyl-glucosyl-heptosyl-heptosyl-kdo2-lipidA [periplasm]. Geobacter metallireucens modelified lipid A transport via ABC system (periplasm), encoded by WP_064025904.1.
- Undecaprenyl phosphate-4-amino-4-deoxy-L-arabinose + Heptosyl-glucosyl-heptosyl-heptosyl-kdo2-lipidA -> Undecaprenyl phosphate + 4-Amino-4-deoxy-L-arabinose modified core oligosaccharide lipid A (G. metallireducens, variant 1) in the periplasm. 4-amino-4-deoxy-L-arabinotransferase (LPS lipid A modification, periplasmic face of membrane)), encoded by WP_064031553.1.
- ATP [cytosol] + H2O [cytosol] + 4-Amino-4-deoxy-L-arabinose modified core oligosaccharide lipid A (G. metallireducens, variant 1) [periplasm] -> ADP [cytosol] + H+ [cytosol] + Phosphate [cytosol] + 4-Amino-4-deoxy-L-arabinose modified core oligosaccharide lipid A (G. metallireducens, variant 1) [extracellular space]. G. metallireducens core lipid A transport via ABC system (periplasm to extracellular), no gene assigned.
- ATP [cytosol] + H2O [cytosol] + KDO(2)-lipid (A) [cytosol] -> ADP [cytosol] + H+ [cytosol] + Phosphate [cytosol] + KDO(2)-lipid (A) [periplasm]. Lipid A transport via ABC system (periplasm), encoded by WP_064025904.1.
- KDO(2)-lipid (A) [periplasm] -> KDO(2)-lipid (A) [extracellular space]. Lipid A transport via vector (periplasm to extracellular), no gene assigned.
- Sedoheptulose 7-phosphate -> D-Glycero-D-manno-heptose 7-phosphate in the cytosol. Sedoheptulose 7-phosphate isomerase (EC 5.3.1.28), encoded by WP_064025363.1 or WP_064030656.1.
- ATP + D-Glycero-D-manno-heptose 7-phosphate -> ADP + D-Glycero-D-manno-heptose 1,7-bisphosphate + H+ in the cytosol. D-glycero-D-manno-heptose 7-phosphate kinase, encoded by WP_064023994.1 or WP_064030655.1 or WP_064031538.1.
- D-Glycero-D-manno-heptose 1,7-bisphosphate + H2O -> D-Glycero-D-manno-heptose 1-phosphate + Phosphate in the cytosol. D-glycero-D-manno-heptose 1,7-bisphosphate phosphatase, no gene assigned.
- ATP + D-Glycero-D-manno-heptose 1-phosphate + H+ -> ADP-D-glycero-D-manno-heptose + Diphosphate in the cytosol. D-glycero-D-manno-hepose 1-phosphate adenyltransferase (EC 2.7.7.70), encoded by WP_064023994.1 or WP_064030655.1 or WP_064031538.1.
- ADP-D-glycero-D-manno-heptose -> ADP-L-glycero-D-manno-heptose in the cytosol. ADP-D-glycero-D-manno-heptose epimerase (EC 5.1.3.20), encoded by WP_064029773.1.
- NAD+ + UDP-N-acetyl-D-glucosamine <-> H+ + NADH + UDP-2-acetamido-2-deoxy-alpha-D-ribo-hexopyranos-3-ulose in the cytosol. UDP-N-acetylglucosamine 3-dehydrogenase, NAD-dependent, encoded by WP_064028583.1.
- L-Glutamate + UDP-2-acetamido-2-deoxy-alpha-D-ribo-hexopyranos-3-ulose <-> 2-Oxoglutarate + UDP-2-N-acetylglucose-2,3-diamine in the cytosol. UDP-2-acetamido-2-deoxy-alpha-D-ribo-hexopyranos-3-ulose 3-aminotransferase, encoded by WP_064028581.1.
- L-Glutamate + UDP-4-keto-pyranose <-> 2-Oxoglutarate + Uridine 5''-diphospho-{beta}-4-deoxy-4-amino-L-arabinose in the cytosol. UDP-4''-ketopentose:UDP-4-amino-4-deoxy-L-arabinose aminotransferase (EC 2.6.1.87), encoded by WP_064030641.1.
- NAD+ + UDP-D-glucuronate -> CO2 + NADH + UDP-4-keto-pyranose in the cytosol. UDP-glucuronate C-4'' decarboxylase (EC 1.1.1.305), no gene assigned.
- Undecaprenyl phosphate-4-amino-4-deoxy-L-arabinose [cytosol] -> Undecaprenyl phosphate-4-amino-4-deoxy-L-arabinose [periplasm]. Transport (cytoplasm to periplasm), no gene assigned.